Poly-(R)-3-hydroxybutanoate biosynthesis in Sediminicurvatus halobius

Class: Biopolymer metabolism. Proteins placed by automatic annotation (unreviewed entries).

Other members. Genes: DEM34_18500 (A0A2U2MW12)
